Pathway: Pantothenate and CoA biosynthesis - Serratia entomophila
KEGG pathway senp00770
Organism: Serratia entomophila (Prokaryotes > Bacteria > Enterobacteria > Serratia)
Derived from the reference map by orthology, which does not show that the pathway is active here.
Only part of this genome's gene assignments is listed here.
Class: Metabolism > Metabolism of cofactors and vitamins

## Coenzyme A biosynthesis, pantothenate => CoA (module M00120, complete in this genome)
Step 1: Pantothenate => D-4'-Phosphopantothenate. ATP + Pantothenate <=> ADP + D-4'-Phosphopantothenate (R03018, EC 2.7.1.33). Catalysed by type I pantothenate kinase: coaA (KHA73_21990).
Step 2: D-4'-Phosphopantothenate => (R)-4'-Phosphopantothenoyl-L-cysteine. CTP + D-4'-Phosphopantothenate + L-Cysteine <=> CMP + Diphosphate + (R)-4'-Phosphopantothenoyl-L-cysteine (R04231, EC 6.3.2.5). Catalysed by phosphopantothenoylcysteine decarboxylase / phosphopantothenate---cysteine ligase: coaBC (KHA73_23485).
Step 3: (R)-4'-Phosphopantothenoyl-L-cysteine => Pantetheine 4'-phosphate. (R)-4'-Phosphopantothenoyl-L-cysteine <=> Pantetheine 4'-phosphate + CO2 (R03269, EC 4.1.1.36). Catalysed by phosphopantothenoylcysteine decarboxylase / phosphopantothenate---cysteine ligase: coaBC.
Step 4: Pantetheine 4'-phosphate <=> Dephospho-CoA. ATP + Pantetheine 4'-phosphate <=> Diphosphate + Dephospho-CoA (R03035, EC 2.7.7.3). Catalysed by pantetheine-phosphate adenylyltransferase: coaD (KHA73_23510).
Step 5: Dephospho-CoA => CoA. ATP + Dephospho-CoA <=> ADP + CoA (R00130, EC 2.7.1.24). Catalysed by dephospho-CoA kinase: coaE (KHA73_03415).

## Pantothenate biosynthesis, valine/L-aspartate => pantothenate (module M00119, complete in this genome)
Step 1: L-Valine <=> 3-Methyl-2-oxobutanoic acid. L-Valine + 2-Oxoglutarate <=> 3-Methyl-2-oxobutanoic acid + L-Glutamate (R01214, EC 2.6.1.42). Catalysed by branched-chain amino acid aminotransferase: KHA73_00075.
Step 2: 3-Methyl-2-oxobutanoic acid => 2-Dehydropantoate. 5,10-Methylenetetrahydrofolate + 3-Methyl-2-oxobutanoic acid + H2O <=> Tetrahydrofolate + 2-Dehydropantoate (R01226, EC 2.1.2.11). Catalysed by 3-methyl-2-oxobutanoate hydroxymethyltransferase: panB (KHA73_20060).
Step 3: 2-Dehydropantoate <=> (R)-Pantoate. Reaction R02472.
Step 4: New starting compound: L-Aspartate => beta-Alanine. L-Aspartate <=> beta-Alanine + CO2 (R00489, EC 4.1.1.11). Catalysed by aspartate 1-decarboxylase: panD (KHA73_20070).
Step 5: (R)-Pantoate + beta-Alanine => Pantothenate. ATP + (R)-Pantoate + beta-Alanine <=> AMP + Diphosphate + Pantothenate (R02473, EC 6.3.2.1). Catalysed by pantoate--beta-alanine ligase: panC (KHA73_20065).

## Further reactions
Pantetheine 4'-phosphate <=> Dephospho-CoA. Dephospho-CoA + H2O <=> Pantetheine 4'-phosphate + AMP (R03036, EC 3.6.1.9). Catalysed by nucleoside triphosphate diphosphatase: mazG (KHA73_03510).
CoA + Apo-[acyl-carrier protein] => Acyl-carrier protein + Adenosine 3',5'-bisphosphate. CoA + Apo-[acyl-carrier protein] <=> Adenosine 3',5'-bisphosphate + Acyl-carrier protein (R01625, EC 2.7.8.7). Catalysed by holo-[acyl-carrier protein] synthase: acpS (KHA73_18370).
Pyruvate => (S)-2-Acetolactate. (S)-2-Acetolactate + CO2 <=> 2 Pyruvate (R00226, EC 2.2.1.6). Catalysed by acetolactate synthase I/II/III large subunit: ilvG (KHA73_00065), ilvB (KHA73_03210), ilvI (KHA73_03290), alsS (KHA73_17350), KHA73_19860; acetolactate synthase I/III small subunit: ilvN (KHA73_03205), ilvN (KHA73_03295); acetolactate synthase II small subunit: ilvM (KHA73_00070).
(S)-2-Acetolactate => (R)-2,3-Dihydroxy-3-methylbutanoate. (R)-2,3-Dihydroxy-3-methylbutanoate + NADP+ <=> (S)-2-Acetolactate + NADPH + H+ (R04439, EC 1.1.1.86). Catalysed by ketol-acid reductoisomerase: ilvC (KHA73_00110).
(R)-2,3-Dihydroxy-3-methylbutanoate => 3-Methyl-2-oxobutanoic acid. (R)-2,3-Dihydroxy-3-methylbutanoate <=> 3-Methyl-2-oxobutanoic acid + H2O (R04441, EC 4.2.1.9). Catalysed by dihydroxy-acid dehydratase: ilvD (KHA73_00080).
3-Ureidopropionate => beta-Alanine. 3-Ureidopropionate + H2O <=> beta-Alanine + CO2 + Ammonia (R00905, EC 3.5.1.6). Catalysed by beta-ureidopropionase / N-carbamoyl-L-amino-acid hydrolase: KHA73_12640.
Pantetheine => Pantetheine 4'-phosphate. ATP + Pantetheine <=> ADP + Pantetheine 4'-phosphate (R02971, EC 2.7.1.33). Catalysed by type I pantothenate kinase: coaA.
N-((R)-Pantothenoyl)-L-cysteine => (R)-4'-Phosphopantothenoyl-L-cysteine. ATP + N-((R)-Pantothenoyl)-L-cysteine <=> ADP + (R)-4'-Phosphopantothenoyl-L-cysteine (R04391, EC 2.7.1.33). Catalysed by type I pantothenate kinase: coaA.

## Modules complete in this genome
Valine/isoleucine biosynthesis, pyruvate => valine / 2-oxobutanoate => isoleucine (M00019)
Pantothenate biosynthesis, valine/L-aspartate => pantothenate (M00119)
Coenzyme A biosynthesis, pantothenate => CoA (M00120)
